2-deoxy-D-ribose 1-phosphate degradation in Trichechus manatus latirostris

Class: Carbohydrate degradation. Proteins placed by automatic annotation (unreviewed entries).

Sub-pathway: D-glyceraldehyde 3-phosphate and acetaldehyde from 2-deoxy-alpha-D-ribose 1-phosphate
Step 2 of 2: deoxyribose-phosphate aldolase (EC 4.1.2.4). Genes: DERA (A0A2Y9RUV1)
  2-deoxy-D-ribose 5-phosphate = D-glyceraldehyde 3-phosphate + acetaldehyde [RHEA:12821]
